Organism: Tarenaya hassleriana
Source: MapMan bin assignment (PLAZA 5.0)

Genes assigned to this bin (2):
- THA.LOC104822962
- THA.LOC104822135

MapMan bin: Polyamine metabolism > spermidine biosynthesis > spermidine synthase
Identifier: 8.2.2
Parent bin: Polyamine metabolism > spermidine biosynthesis
